Organism: Setaria viridis
Source: MapMan bin assignment (PLAZA 5.0)

ATPase component (1):
LOC117836404

Component ARP5 (1):
- LOC117857709 (actin-related protein 5)

Component ARP8 (1):
- LOC117847958 (actin-related protein 8)

Component IES6 (1):
LOC117863646

Component IES2 (2):
- LOC117839387 (uncharacterized LOC117839387)
- LOC117850515 (uncharacterized LOC117850515)

MapMan bin: Chromatin organisation > nucleosome remodeling > INO80 chromatin remodeling complex
Identifier: 12.4.3
Parent bin: Chromatin organisation > nucleosome remodeling
Child terms with annotated genes: Chromatin organisation > nucleosome remodeling > INO80 chromatin remodeling complex > ATPase component Ino80 (1); Chromatin organisation > nucleosome remodeling > INO80 chromatin remodeling complex > component ARP5 (1); Chromatin organisation > nucleosome remodeling > INO80 chromatin remodeling complex > component ARP8 (1); Chromatin organisation > nucleosome remodeling > INO80 chromatin remodeling complex > component IES6 (1); Chromatin organisation > nucleosome remodeling > INO80 chromatin remodeling complex > component IES2 (2)
